Archaeal ribosomal proteins in Saccharibacillus brassicae ATSA2

Genome GCF_006542275.1 (Bacilli); 2 of 33 orthologous groups present.

- Rpl7Ae, Ribosomal protein L7Ae (RNA K-turn-binding protein) (COG1358): FFV09_RS07730 (WP_141447294.1, 82 aa), FFV09_RS19785 (WP_141449434.1, 107 aa)
- RPL14A, Ribosomal protein L14E/L6E/L27E (COG2163): FFV09_RS07585 (WP_141447273.1, 102 aa)
Not found in this genome: RPP1A (COG2058), RPL13 (COG4352), RPL15A (COG1632), RPL18A (COG1727), RPL19A (COG2147), RPL20A (COG2157), RPL21A (COG2139), RPL24A (COG2075), RPL30E (COG1911), RPL31A (COG2097), Rpl32e (COG1717), RPL34A (COG2174), Rpl35A (COG2451), RPL43A (COG1997), RPL37A (COG2126), RPL39 (COG2167), RPL40A (COG1552), RPL42A (COG1631), RPS3A (COG1890), RPS4A (COG1471), RPS6A (COG2125), RPS8A (COG2007), RPS17A (COG1383), RPS19A (COG2238), RPS24A (COG2004), RPS25 (COG4901), RPS26B (COG4830), RPS27ae (COG1998), RPS27A (COG2051), RPS28A (COG2053), RPS30 (COG4919)
